Organism: Citrus clementina
Source: MapMan bin assignment (PLAZA 5.0)

Genes assigned to this bin (5):
- LOC18049157 (serine/threonine-protein kinase-like protein CCR4)
- LOC18038149 (serine/threonine-protein kinase-like protein CCR1)
- LOC18044210 (putative serine/threonine-protein kinase-like protein CCR3)
- LOC18034329 (putative serine/threonine-protein kinase-like protein CCR3)
- LOC18046497 (serine/threonine-protein kinase-like protein ACR4)

MapMan bin: Protein modification > phosphorylation > TKL protein kinase superfamily > protein kinase (Crinkly-like)
Identifier: 18.4.1.26
Parent bin: Protein modification > phosphorylation > TKL protein kinase superfamily
